Organism: Alteraurantiacibacter aestuarii. Proteins placed by automatic annotation (unreviewed entries).

Member: glucuronate isomerase (EC 5.3.1.12). Genes: uxaC (GRI32_05505, A0A844ZLL4)
  D-glucuronate = D-fructuronate [RHEA:13049]
  aldehydo-D-galacturonate = keto-D-tagaturonate [RHEA:27702]
Member: mannonate dehydratase (EC 4.2.1.8). Genes: GRI32_05510 (A0A844ZKW1)
  D-mannonate = 2-dehydro-3-deoxy-D-gluconate + H2O [RHEA:20097]

Pathway: pentose and glucuronate interconversion (carbohydrate metabolism) in Alteraurantiacibacter aestuarii.
